Starch biosynthesis in Camellia fraterna

Class: Glycan biosynthesis. Proteins placed by automatic annotation (unreviewed entries).

Member: starch synthase (EC 2.4.1.21). Genes: A0A4P9I8D4, A0A4P9I8D5, A0A4P9I8E1, A0A4P9I8E3, A0A4P9I8F2, A0A4P9I8I4, A0A4P9I8I7, A0A4P9I8J6, A0A4P9I8P2, A0A4P9I8Q1, A0A4P9I8U1, A0A4P9I8U2, A0A4P9I8V0, A0A4P9I8V3, A0A4P9I8Z1, A0A4V1HAB8, A0A4V1HAB9
  [(1->4)-alpha-D-glucosyl](n) + ADP-alpha-D-glucose = [(1->4)-alpha-D-glucosyl](n+1) + ADP + H(+) [RHEA:18189]
